L-methionine biosynthesis via de novo pathway in Candidatus Tokpelaia hoelldobleri

Class: Amino-acid biosynthesis. Proteins placed by automatic annotation (unreviewed entries).

Sub-pathway: L-homocysteine from O-succinyl-L-homoserine
Step 1 of 1. Genes: metZ (BHV28_14840, A0A1U9JWD7)
  O-succinyl-L-homoserine + hydrogen sulfide = L-homocysteine + succinate [RHEA:27826]

Sub-pathway: L-homoserine from L-aspartate
Step 1 of 3: aspartate kinase (EC 2.7.2.4). Genes: BHV28_02830 (A0A1U9JT14)
  L-aspartate + ATP = 4-phospho-L-aspartate + ADP [RHEA:23776]
Step 2 of 3: aspartate-semialdehyde dehydrogenase (EC 1.2.1.11). Genes: asd (BHV28_03210, A0A1U9JT52)
  L-aspartate 4-semialdehyde + phosphate + NADP(+) = 4-phospho-L-aspartate + NADPH + H(+) [RHEA:24284]

Sub-pathway: L-methionine from L-homocysteine (MetE route)
Step 1 of 1: 5-methyltetrahydropteroyltriglutamate--homocysteine S-methyltransferase (EC 2.1.1.14). Genes: metE (BHV28_11340, A0A1U9JVC1)
  5-methyltetrahydropteroyltri-L-glutamate + L-homocysteine = tetrahydropteroyltri-L-glutamate + L-methionine [RHEA:21196]

Sub-pathway: L-methionine from L-homocysteine (MetH route)
Step 1 of 1: methionine synthase (EC 2.1.1.13). Genes: BHV28_11280 (A0A1U9JVD8)
  (6S)-5-methyl-5,6,7,8-tetrahydrofolate + L-homocysteine = (6S)-5,6,7,8-tetrahydrofolate + L-methionine [RHEA:11172]

Sub-pathway: O-acetyl-L-homoserine from L-homoserine
Step 1 of 1: homoserine O-acetyltransferase (EC 2.3.1.31). Genes: metX (BHV28_16300, A0A1U9JWU3)
  L-homoserine + acetyl-CoA = O-acetyl-L-homoserine + CoA [RHEA:13701]
